CRK
Organism: Homo sapiens

Predicted complexes listed under this subunit:
1. CRK, DOCK1 [hu.MAP]
2. CRK, NR0B2 [hu.MAP3]